# Toll-like receptor signaling pathway - Etheostoma cragini (Arkansas darter)
KEGG pathway ecra04620
Organism: Etheostoma cragini (Arkansas darter) (Eukaryotes > Animals > Fishes > other Teleostei)
The steps and any description are KEGG's general ones. This genome's genes are matched to them by orthology.
Class: Organismal Systems > Immune system

Interactions and regulation (reference wiring, genes placed by orthology)
- Key: -> activation, -| inhibition, => induced expression, =| repressed expression, --- binding, -+- dissociation, ..> indirect effect, -/- lost interaction, ... state change.
- tlr1 --- tlr18/117962114 [TLR2]
- tlr18/117962114 [TLR2] -> 117937041 [RAC1]/117958741 [RAC1]; the complex of myd88 + tollip + tirap
- 117937041 [RAC1]/117958741 [RAC1] -> pik3cb group (pik3cb, pik3cd, pik3r3b, pik3r2, pik3r1, 117940919 [PIK3CA_B_D], 117950011 [PIK3CA_B_D], 117954189 [PIK3CA_B_D], 117944918 [PIK3R1_2_3], 117950300 [PIK3R1_2_3], 117954000 [PIK3R1_2_3])
- pik3cb group -> akt3b group (akt3b, akt1, akt2, akt3a, 117955971 [AKT]) (indirect effect)
- akt3b group -> rela (indirect effect)
- rela => 117957260 [TNF]; 117944585 [IL1B]; il6; il12a group (il12a, il12b2, il12ba, il12bb, 117954544 [IL12A]); 117948782 [CCL4]
- 117938523 [TLR6] --- tlr18/117962114 [TLR2]
- myd88 -> fadd; irak4
- fadd -> casp10/casp8/117954806 [CASP8]
- irak4 -> traf6
- traf6 -> map3k7/117935477 [MAP3K7]; 117939024 [IRF5]
- map3k7/117935477 [MAP3K7] -> ikbkb; map2k6/117958358 [MAP2K6]; map2k4b/map2k4a/map2k7 (phosphorylation)
- ikbkb phosphorylates nfkbiab/117961674 [NFKBIA]
- nfkbiab/117961674 [NFKBIA] -| rela
- map2k4b/map2k4a/map2k7 phosphorylates mapk8b group (mapk8b, mapk9, mapk10, mapk8a)
- mapk8b group phosphorylates fosaa group (fosaa, jun, june, 117961110 [FOS], 117961111 [FOS], 117953876 [JUN])
- fosaa group => 117957260 [TNF]; 117944585 [IL1B]; il6; il12a group; 117948782 [CCL4]
- map2k6/117958358 [MAP2K6] phosphorylates mapk12b group (mapk12b, mapk11, mapk14b, mapk14a, mapk13, mapk12a, zgc:171775)
- mapk12b group -> fosaa group
- 117939024 [IRF5] => 117957260 [TNF]; 117944585 [IL1B]; il6; il12a group; ifnphi4/117940493 [IFNA]
- 117939024 [IRF5] is linked to 117948782 [CCL4] (relation type not given)
- the complex of myd88 + tirap -> traf6
- tab1 --- tab2; map3k7/117935477 [MAP3K7]
- tlr5b/117941168 [TLR5] -> myd88
- ripk1l -| traf6
- map3k8 phosphorylates map2k1/map2k2a/map2k2b
- map2k1/map2k2a/map2k2b phosphorylates mapk1/mapk3
- mapk1/mapk3 -> fosaa group
- tlr3 -> ticam1
- ticam1 -> 117940992 [TRAF3]; the complex of traf6 + ripk1l
- the complex of traf6 + ripk1l -> map3k7/117935477 [MAP3K7]
- 117940992 [TRAF3] -> ikbke
- ikbke -> irf7; irf3 (phosphorylation)
- irf7 => ifnphi4/117940493 [IFNA]
- irf3 => cd40/117946268 [TNFRSF5]; 117942429 [CD86]; 117960261 [CXCL9]
- tlr9/tlr7/117952486 [TLR8] --- myd88
- irak4 --- traf6
- traf6 -> irf7 (phosphorylation)
- 117936511 [IKBKA]/117960217 [IKBKA] phosphorylates irf7
- ifnphi4/117940493 [IFNA] -> crfb2
- crfb2 -> jak1; tyk2
- tyk2 -> the complex of irf9 + stat2 + stat1a/117953178 [STAT1]
- jak1 -> the complex of irf9 + stat2 + stat1a/117953178 [STAT1]
- stat1a/117953178 [STAT1] => 117960261 [CXCL9]

Genes
- 117940919: phosphatidylinositol 4,5-bisphosphate 3-kinase catalytic subunit alpha isoform-like [K00922; EC 2.7.1.153]
- pik3cb (117941822): phosphatidylinositol 4,5-bisphosphate 3-kinase catalytic subunit beta isoform [K00922; EC 2.7.1.153]
- pik3cd (117947614): phosphatidylinositol 4,5-bisphosphate 3-kinase catalytic subunit delta isoform isoform X1 [K00922; EC 2.7.1.153]
- 117950011: phosphatidylinositol 4,5-bisphosphate 3-kinase catalytic subunit alpha isoform-like [K00922; EC 2.7.1.153]
- 117954189: phosphatidylinositol 4,5-bisphosphate 3-kinase catalytic subunit alpha isoform [K00922; EC 2.7.1.153]
- ctsk (117946035): cathepsin K [K01371; EC 3.4.22.38]
- fadd (117942648): FAS-associated death domain protein [K02373]
- 117944918: phosphatidylinositol 3-kinase regulatory subunit alpha-like isoform X1 [K02649]
- 117950300: phosphatidylinositol 3-kinase regulatory subunit gamma-like isoform X1 [K02649]
- pik3r3b (117950796): phosphoinositide-3-kinase, regulatory subunit 3b (gamma) [K02649]
- pik3r2 (117953620): phosphatidylinositol 3-kinase regulatory subunit beta isoform X1 [K02649]
- 117954000: phosphatidylinositol 3-kinase regulatory subunit gamma-like [K02649]
- pik3r1 (117959815): phosphatidylinositol 3-kinase regulatory subunit alpha isoform X1 [K02649]
- ripk1l (117954180): receptor-interacting serine/threonine-protein kinase 1 isoform X1 [K02861; EC 2.7.11.1]
- 117957260: tumor necrosis factor superfamily, member 2 [K03156]
- 117946268: tumor necrosis factor receptor superfamily member 5 [K03160]
- cd40 (117947924): tumor necrosis factor receptor superfamily member 5 [K03160]
- 117940992: LOW QUALITY PROTEIN: TNF receptor-associated factor 3-like [K03174]
- traf6 (117948342): TNF receptor-associated factor 6 isoform X1 [K03175; EC 2.3.2.27]
- map2k1 (117949315): dual specificity mitogen-activated protein kinase kinase 1 [K04368; EC 2.7.12.2]
- map2k2a (117950204): dual specificity mitogen-activated protein kinase kinase 2a [K04369; EC 2.7.12.2]
- map2k2b (117954500): dual specificity mitogen-activated protein kinase kinase 2b [K04369; EC 2.7.12.2]
- mapk1 (117944578): mitogen-activated protein kinase 1 [K04371; EC 2.7.11.24]
- mapk3 (117957522): mitogen-activated protein kinase 3 [K04371; EC 2.7.11.24]
- fosaa (117936115): proto-oncogene c-Fos isoform X1 [K04379]
- 117961110: proto-oncogene c-Fos-like [K04379]
- 117961111: proto-oncogene c-Fos-like [K04379]
- 117937041: Ras-related C3 botulinum toxin substrate 1 [K04392]
- 117958741: Ras-related C3 botulinum toxin substrate 1 [K04392]
- casp10 (117953418): caspase-8 isoform X1 [K04398; EC 3.4.22.61]
- casp8 (117954805): caspase-8 [K04398; EC 3.4.22.61]
- 117954806: caspase-8-like [K04398; EC 3.4.22.61]
- tab1 (117952378): TGF-beta-activated kinase 1 and MAP3K7-binding protein 1 isoform X1 [K04403]
- tab2 (117961933): TGF-beta-activated kinase 1 and MAP3K7-binding protein 2 isoform X1 [K04404]
- map3k8 (117937733): mitogen-activated protein kinase kinase kinase 8 isoform X1 [K04415; EC 2.7.11.25]
- 117935477: mitogen-activated protein kinase kinase kinase 7-like [K04427; EC 2.7.11.25]
- map3k7 (117961374): mitogen-activated protein kinase kinase kinase 7 isoform X1 [K04427; EC 2.7.11.25]
- map2k4b (117936603): dual specificity mitogen-activated protein kinase kinase 4b isoform X1 [K04430; EC 2.7.12.2]
- map2k4a (117958775): dual specificity mitogen-activated protein kinase kinase 4a isoform X1 [K04430; EC 2.7.12.2]
- map2k7 (117957114): dual specificity mitogen-activated protein kinase kinase 7 isoform X1 [K04431; EC 2.7.12.2]
- map2k6 (117936952): dual specificity mitogen-activated protein kinase kinase 6 isoform X1 [K04433; EC 2.7.12.2]
- 117958358: dual specificity mitogen-activated protein kinase kinase 6-like [K04433; EC 2.7.12.2]
- mapk8b (117936667): mitogen-activated protein kinase 8 isoform X1 [K04440; EC 2.7.11.24]
- mapk9 (117952085): mitogen-activated protein kinase 9 [K04440; EC 2.7.11.24]
- mapk10 (117959822): mitogen-activated protein kinase 10 isoform X1 [K04440; EC 2.7.11.24]
- mapk8a (117960867): mitogen-activated protein kinase 8 isoform X1 [K04440; EC 2.7.11.24]
- mapk12b (117938704): mitogen-activated protein kinase 12b [K04441; EC 2.7.11.24]
- mapk11 (117938858): mitogen-activated protein kinase 11 isoform X1 [K04441; EC 2.7.11.24]
- mapk14b (117943738): mitogen-activated protein kinase 14B isoform X1 [K04441; EC 2.7.11.24]
- mapk14a (117947167): mitogen-activated protein kinase 14A isoform X1 [K04441; EC 2.7.11.24]
- zgc:171775 (117947245): STKc_p38 domain-containing protein [K04441; EC 2.7.11.24]
- mapk13 (117947999): mitogen-activated protein kinase 13 [K04441; EC 2.7.11.24]
- mapk12a (117948650): mitogen-activated protein kinase 12 [K04441; EC 2.7.11.24]
- jun (117949980): transcription factor AP-1 [K04448]
- 117953876: transcription factor AP-1-like [K04448]
- june (117959572): junE proto-oncogene, AP-1 transcription factor subunit [K04448]
- akt3b (117934639): RAC-gamma serine/threonine-protein kinase [K04456; EC 2.7.11.1]
- akt1 (117936379): RAC-alpha serine/threonine-protein kinase [K04456; EC 2.7.11.1]
- akt2 (117941951): RAC-beta serine/threonine-protein kinase [K04456; EC 2.7.11.1]
- 117955971: RAC-beta serine/threonine-protein kinase-like [K04456; EC 2.7.11.1]
- akt3a (117959968): RAC-gamma serine/threonine-protein kinase isoform X1 [K04456; EC 2.7.11.1]
- 117936511: inhibitor of nuclear factor kappa-B kinase subunit alpha-like [K04467; EC 2.7.11.10]
- 117960217: inhibitor of nuclear factor kappa-B kinase subunit alpha-like isoform X1 [K04467; EC 2.7.11.10]
- 117944585: interleukin 1 beta [K04519]
- irf9 (117938059): interferon regulatory factor 9 isoform X1 [K04693]
- myd88 (117937605): myeloid differentiation primary response protein MyD88 [K04729]
- irak4 (117949437): interleukin-1 receptor-associated kinase 4 isoform X1 [K04733; EC 2.7.11.1]
- nfkbiab (117935665): nuclear factor of kappa light polypeptide gene enhancer in B-cells inhibitor, alpha b isoform X1 [K04734]
- 117961674: NF-kappa-B inhibitor alpha-like [K04734]
- rela (117934772): transcription factor p65 isoform X1 [K04735]
- crfb2 (117952422): LOW QUALITY PROTEIN: cytokine receptor family member b2 [K05131]
- tlr1 (117952082): toll-like receptor 1 [K05398]
- tlr3 (117954573): toll-like receptor 3 isoform X1 [K05401]
- tollip (117948196): toll-interacting protein [K05402]
- tirap (117941780): toll-interleukin 1 receptor (TIR) domain-containing adaptor protein [K05403]
- tlr9 (117948157): toll-like receptor 7 [K05404]
- tlr7 (117952485): toll-like receptor 7 [K05404]
- il6 (117956362): interleukin-6 [K05405]
- il12a (117942332): interleukin-12 subunit alpha [K05406]
- 117954544: interleukin-12 subunit alpha-like [K05406]
- irf3 (117937301): interferon regulatory factor 3 isoform X1 [K05411]
- 117942429: CD86 antigen [K05413]
- ifnphi4 (117936743): interferon phi 4 [K05414]
- 117940493: interferon a3-like [K05414]
- 117960261: C-X-C motif chemokine 9 [K05416]
- il12b2 (117945492): interleukin-12 subunit beta [K05425]
- il12ba (117951870): interleukin 12Ba isoform X1 [K05425]
- il12bb (117956129): interleukin-12 subunit beta isoform X1 [K05425]
- ticam1 (117954779): TIR domain-containing adapter molecule 1 [K05842]
- ikbkb (117945478): inhibitor of nuclear factor kappa-B kinase subunit beta [K07209; EC 2.7.11.10]
- ikbkg (117947160): NF-kappa-B essential modulator isoform X1 [K07210]
- ikbke (117943776): inhibitor of nuclear factor kappa-B kinase subunit epsilon isoform X1 [K07211; EC 2.7.11.10]
- 117939024: interferon regulatory factor 5-like [K09446]
- irf7 (117949266): interferon regulatory factor 7 [K09447]
- tlr18 (117945977): toll-like receptor 18 [K10159]
- 117962114: LOW QUALITY PROTEIN: toll-like receptor 2 type-2 [K10159]
- 117941168: toll-like receptor 5 [K10168]
- tlr5b (117961256): toll-like receptor 5 [K10168]
- 117938523: toll-like receptor 6 [K10169]
- 117952486: toll-like receptor 8 [K10170]
- jak1 (117950246): tyrosine-protein kinase JAK1 isoform X1 [K11217; EC 2.7.10.2]
- tyk2 (117957661): non-receptor tyrosine-protein kinase TYK2 [K11219; EC 2.7.10.2]
- stat1a (117939468): signal transducer and activator of transcription 1a isoform X1 [K11220]
- 117953178: LOW QUALITY PROTEIN: signal transducer and activator of transcription 1-alpha/beta-like [K11220]
- stat2 (117943306): signal transducer and activator of transcription 2 isoform X1 [K11221]
- 117948782: C-C motif chemokine 4 [K12964]
